Transport, Inner Membrane in Nocardia transvalensis NBRC 15921
Subsystem of EMBL GEMs Nocardia transvalensis NBRC 15921, a genome-scale metabolic model of Nocardia transvalensis NBRC 15921. It holds 122 reactions and 73 genes.
The model file names no subsystems; reactions are grouped by the subsystem or pathway that their identifiers have in BiGG, VMH, KEGG or MetaCyc, so a group may be only a fragment of its pathway.

1. 1,2 diacylglycerol transport via flipping (periplasm to cytoplasm, n-C12:0) (12DGR120tipp)
   1,2-Diacyl-sn-glycerol (didodecanoyl, n-C12:0) [periplasm] -> 1,2-Diacyl-sn-glycerol (didodecanoyl, n-C12:0) [cytosol]

2. 1,2 diacylglycerol transport via flipping (periplasm to cytoplasm, n-C14:0) (12DGR140tipp)
   1,2-Diacyl-sn-glycerol (ditetradecanoyl, n-C14:0) [periplasm] -> 1,2-Diacyl-sn-glycerol (ditetradecanoyl, n-C14:0) [cytosol]

3. 1,2 diacylglycerol transport via flipping (periplasm to cytoplasm, n-C18:0) (12DGR180tipp)
   1,2-Diacyl-sn-glycerol (dioctadecanoyl, n-C18:0) [periplasm] -> 1,2-Diacyl-sn-glycerol (dioctadecanoyl, n-C18:0) [cytosol]

4. 1,2 diacylglycerol transport via flipping (periplasm to cytoplasm, n-C18:1) (12DGR181tipp)
   1,2-Diacyl-sn-glycerol (dioctadec-11-enoyl, n-C18:1) [periplasm] -> 1,2-Diacyl-sn-glycerol (dioctadec-11-enoyl, n-C18:1) [cytosol]

5. 2-Acyl-sn-glycero-3-phosphatidate (n-C16:0) transporter via facilitated diffusion (periplasm) (2AGPA160tipp)
   2-hexadecanoyl-sn-glycerol 3-phosphate [periplasm] -> 2-hexadecanoyl-sn-glycerol 3-phosphate [cytosol]

6. 2-Acyl-sn-glycero-3-phosphoethanolamine (n-C12:0) transporter via facilitated diffusion (periplasm) (2AGPE120tipp)
   2-Acyl-sn-glycero-3-phosphoethanolamine (n-C12:0) [periplasm] -> 2-Acyl-sn-glycero-3-phosphoethanolamine (n-C12:0) [cytosol]

7. 2-Acyl-sn-glycero-3-phosphoethanolamine (n-C14:0) transporter via facilitated diffusion (periplasm) (2AGPE140tipp)
   2-Acyl-sn-glycero-3-phosphoethanolamine (n-C14:0) [periplasm] -> 2-Acyl-sn-glycero-3-phosphoethanolamine (n-C14:0) [cytosol]

8. 2-Acyl-sn-glycero-3-phosphoethanolamine (n-C14:1) transporter via facilitated diffusion (periplasm) (2AGPE141tipp)
   2-Acyl-sn-glycero-3-phosphoethanolamine (n-C14:1) [periplasm] -> 2-Acyl-sn-glycero-3-phosphoethanolamine (n-C14:1) [cytosol]

9. 2-Acyl-sn-glycero-3-phosphoethanolamine (n-C16:0) transporter via facilitated diffusion (periplasm) (2AGPE160tipp)
   2-Acyl-sn-glycero-3-phosphoethanolamine (n-C16:0) [periplasm] -> 2-Acyl-sn-glycero-3-phosphoethanolamine (n-C16:0) [cytosol]

10. 2-Acyl-sn-glycero-3-phosphoethanolamine (n-C16:1) transporter via facilitated diffusion (periplasm) (2AGPE161tipp)
   2-Acyl-sn-glycero-3-phosphoethanolamine (n-C16:1) [periplasm] -> 2-Acyl-sn-glycero-3-phosphoethanolamine (n-C16:1) [cytosol]

11. 2-Acyl-sn-glycero-3-phosphoethanolamine (n-C18:0) transporter via facilitated diffusion (periplasm) (2AGPE180tipp)
   2-Acyl-sn-glycero-3-phosphoethanolamine (n-C18:0) [periplasm] -> 2-Acyl-sn-glycero-3-phosphoethanolamine (n-C18:0) [cytosol]

12. 2-Acyl-sn-glycero-3-phosphoethanolamine (n-C18:1) transporter via facilitated diffusion (periplasm) (2AGPE181tipp)
   2-Acyl-sn-glycero-3-phosphoethanolamine (n-C18:1) [periplasm] -> 2-Acyl-sn-glycero-3-phosphoethanolamine (n-C18:1) [cytosol]

13. 2-Acyl-sn-glycero-3-phosphoglycerol (n-C12:0) transporter via facilitated diffusion (periplasm) (2AGPG120tipp)
   2-Acyl-sn-glycero-3-phosphoglycerol (n-C12:0) [periplasm] -> 2-Acyl-sn-glycero-3-phosphoglycerol (n-C12:0) [cytosol]

14. 2-Acyl-sn-glycero-3-phosphoglycerol (n-C14:0) transporter via facilitated diffusion (periplasm) (2AGPG140tipp)
   2-Acyl-sn-glycero-3-phosphoglycerol (n-C14:0) [periplasm] -> 2-Acyl-sn-glycero-3-phosphoglycerol (n-C14:0) [cytosol]

15. 2-Acyl-sn-glycero-3-phosphoglycerol (n-C14:1) transporter via facilitated diffusion (periplasm) (2AGPG141tipp)
   2-Acyl-sn-glycero-3-phosphoglycerol (n-C14:1) [periplasm] -> 2-Acyl-sn-glycero-3-phosphoglycerol (n-C14:1) [cytosol]

16. 2-Acyl-sn-glycero-3-phosphoglycerol (n-C16:0) transporter via facilitated diffusion (periplasm) (2AGPG160tipp)
   2-Acyl-sn-glycero-3-phosphoglycerol (n-C16:0) [periplasm] -> 2-Acyl-sn-glycero-3-phosphoglycerol (n-C16:0) [cytosol]

17. 2-Acyl-sn-glycero-3-phosphoglycerol (n-C16:1) transporter via facilitated diffusion (periplasm) (2AGPG161tipp)
   2-Acyl-sn-glycero-3-phosphoglycerol (n-C16:1) [periplasm] -> 2-Acyl-sn-glycero-3-phosphoglycerol (n-C16:1) [cytosol]

18. 2-Acyl-sn-glycero-3-phosphoglycerol (n-C18:0) transporter via facilitated diffusion (periplasm) (2AGPG180tipp)
   2-Acyl-sn-glycero-3-phosphoglycerol (n-C18:0) [periplasm] -> 2-Acyl-sn-glycero-3-phosphoglycerol (n-C18:0) [cytosol]

19. 2-Acyl-sn-glycero-3-phosphoglycerol (n-C18:1) transporter via facilitated diffusion (periplasm) (2AGPG181tipp)
   2-Acyl-sn-glycero-3-phosphoglycerol (n-C18:1) [periplasm] -> 2-Acyl-sn-glycero-3-phosphoglycerol (n-C18:1) [cytosol]

20. 2DHGLCNkt tpp (2DHGLCNkt_tpp)
   H+ [periplasm] + 2-Dehydro-D-gluconate [periplasm] -> H+ [cytosol] + 2-Dehydro-D-gluconate [cytosol]

21. 3OXOADPt LPAREN pp RPAREN (3OXOADPt_pp)
   H+ [periplasm] + 3-Oxoadipate [periplasm] <-> H+ [cytosol] + 3-Oxoadipate [cytosol]
   Genes: WP_040748709.1

22. 4 hydroxyphenylacetate transport in via proton symport periplasm (4HOXPACt2pp)
   H+ [periplasm] + 4-Hydroxyphenylacetate [periplasm] -> H+ [cytosol] + 4-Hydroxyphenylacetate [cytosol]
   Genes: WP_040747529.1 or WP_085995599.1

23. Acetate reversible transport via proton symport (periplasm) (ACt2rpp)
   Acetate [periplasm] + H+ [periplasm] <-> Acetate [cytosol] + H+ [cytosol]
   Genes: WP_051163319.1

24. 2-oxoglutarate reversible transport via symport (periplasm) (AKGt2rpp)
   2-Oxoglutarate [periplasm] + H+ [periplasm] <-> 2-Oxoglutarate [cytosol] + H+ [cytosol]
   Genes: WP_040748709.1 or WP_040754527.1

25. Allantoin transport in via proton symport (periplasm) (ALLTNt2rpp)
   Allantoin [periplasm] + H+ [periplasm] <-> Allantoin [cytosol] + H+ [cytosol]
   Genes: WP_085995743.1

26. Aspartate transport via proton symport (2 H) (periplasm) (ASPt2_2pp)
   L-Aspartate [periplasm] + 2 H+ [periplasm] -> L-Aspartate [cytosol] + 2 H+ [cytosol]
   Genes: WP_051163319.1

27. Butanesulfonate transport via ABC system (periplasm) (BUTSO3abcpp)
   ATP [cytosol] + H2O [cytosol] + Butanesulfonate [periplasm] -> ADP [cytosol] + Butanesulfonate [cytosol] + H+ [cytosol] + Phosphate [cytosol]
   Genes: (WP_040744749.1 and WP_040744750.1 and WP_083905098.1) or (WP_040744749.1 and WP_083905098.1 and WP_083905950.1) or (WP_040744750.1 and WP_040748644.1 and WP_083905098.1) or (WP_040744750.1 and WP_083905098.1 and WP_083905949.1) or (WP_040754300.1 and WP_051163295.1 and WP_083905882.1) or (WP_040754356.1 and WP_051163536.1 and WP_083905936.1)

28. Benzoate transport in via proton symport (periplasm) (BZt1pp)
   H+ [periplasm] + Benzoate [periplasm] -> H+ [cytosol] + Benzoate [cytosol]
   Genes: WP_051163319.1 or WP_083905817.1

29. Calcium transport via ABC system (periplasm) (CA2abcpp), EC 3.6.3.8
   ATP [cytosol] + H2O [cytosol] + Calcium [periplasm] -> ADP [cytosol] + Calcium [cytosol] + H+ [cytosol] + Phosphate [cytosol]
   Genes: WP_040747682.1 or WP_051163304.1

30. Cellobiose transport via PEPPyr PTS (CELBpts)
   Phosphoenolpyruvate [cytosol] + Cellobiose [extracellular space] -> Pyruvate [cytosol] + 6pgg c [cytosol]

31. Choline transport via ABC system (periplasm) (CHLabcpp)
   ATP [cytosol] + H2O [cytosol] + Choline [periplasm] -> ADP [cytosol] + Choline [cytosol] + H+ [cytosol] + Phosphate [cytosol]
   Genes: WP_040749001.1 and WP_040750387.1 and WP_051162480.1

32. Choline transport via proton symport (periplasm) (CHLt2pp)
   Choline [periplasm] + H+ [periplasm] -> Choline [cytosol] + H+ [cytosol]
   Genes: WP_083905238.1

33. L-carnitine transport via ABC system (periplasm) (CRNabcpp)
   ATP [cytosol] + H2O [cytosol] + L-Carnitine [periplasm] -> ADP [cytosol] + L-Carnitine [cytosol] + H+ [cytosol] + Phosphate [cytosol]
   Genes: WP_040749001.1 and WP_040750387.1 and WP_051162480.1

34. L-carnitine outward transport (H+ antiport) (CRNt2rpp)
   L-Carnitine [periplasm] + H+ [periplasm] <-> L-Carnitine [cytosol] + H+ [cytosol]
   Genes: WP_040749216.1

35. D-carnitine outward transport (H+ antiport) (CRNDt2rpp)
   D-Carnitine [periplasm] + H+ [periplasm] <-> D-Carnitine [cytosol] + H+ [cytosol]
   Genes: WP_040749216.1

36. Crotonobetaine transport via ABC system (periplasm) (CTBTabcpp)
   ATP [cytosol] + H2O [cytosol] + Crotonobetaine [periplasm] -> ADP [cytosol] + Crotonobetaine [cytosol] + H+ [cytosol] + Phosphate [cytosol]

37. Cronobetaine outward transport (H+ antiport) (CTBTt2rpp)
   Crotonobetaine [periplasm] + H+ [periplasm] <-> Crotonobetaine [cytosol] + H+ [cytosol]
   Genes: WP_040749216.1

38. D-lactate transport via proton symport (periplasm) (D_LACt2pp)
   H+ [periplasm] + D-Lactate [periplasm] <-> H+ [cytosol] + D-Lactate [cytosol]
   Genes: WP_040749494.1

39. Ethanesulfonate transport via ABC system (periplasm) (ETHSO3abcpp)
   ATP [cytosol] + H2O [cytosol] + Ethanesulfonate [periplasm] -> ADP [cytosol] + Ethanesulfonate [cytosol] + H+ [cytosol] + Phosphate [cytosol]
   Genes: (WP_040744749.1 and WP_040744750.1 and WP_083905098.1) or (WP_040744749.1 and WP_083905098.1 and WP_083905950.1) or (WP_040744750.1 and WP_040748644.1 and WP_083905098.1) or (WP_040744750.1 and WP_083905098.1 and WP_083905949.1) or (WP_040754298.1 and WP_040754356.1 and WP_051163536.1) or (WP_040754300.1 and WP_051163295.1 and WP_083905882.1)

40. Iron (II) transport via ABC system (GTP) (periplasm) (FE2Gabcpp)
   GTP [cytosol] + H2O [cytosol] + Fe2+ [periplasm] -> Fe2+ [cytosol] + GDP [cytosol] + H+ [cytosol] + Phosphate [cytosol]
   Genes: WP_040753656.1

41. Iron (III) transport via ABC system (GTP) (periplasm) (FE3Gabcpp)
   GTP [cytosol] + H2O [cytosol] + Fe3+ [periplasm] -> Fe3+ [cytosol] + GDP [cytosol] + H+ [cytosol] + Phosphate [cytosol]
   Genes: WP_040753656.1

42. Enterochelin transport2 via ABC system periplasm (FEENTER2tpp)
   ATP [cytosol] + Enterochelin [cytosol] + H2O [cytosol] -> ADP [cytosol] + H+ [cytosol] + Phosphate [cytosol] + Enterochelin [periplasm]
   Genes: WP_040750284.1

43. Enterochelin transport (secretion) (FEENTERtpp)
   Enterochelin [cytosol] + H+ [periplasm] -> H+ [cytosol] + Enterochelin [periplasm]
   Genes: WP_085995610.1

44. Formamide transport (FOAMtrpp)
   Formamide [cytosol] <-> Formamide [periplasm]

45. Fumarate transport via proton symport (2 H) (periplasm) (FUMt2_2pp)
   Fumarate [periplasm] + 2 H+ [periplasm] -> Fumarate [cytosol] + 2 H+ [cytosol]
   Genes: WP_051163319.1

46. D-galactose transport in via proton symport (periplasm) (GALt2pp)
   D-Galactose [periplasm] + H+ [periplasm] -> D-Galactose [cytosol] + H+ [cytosol]
   Genes: WP_040750552.1 or WP_051161384.1

47. D-gluconate transport via proton symport, reversible (periplasm) (GLCNt2rpp)
   D-Gluconate [periplasm] + H+ [periplasm] <-> D-Gluconate [cytosol] + H+ [cytosol]
   Genes: WP_040747863.1

48. D-glucose transport in via proton symport (periplasm) (GLCt2pp)
   D-Glucose [periplasm] + H+ [periplasm] -> D-Glucose [cytosol] + H+ [cytosol]
   Genes: WP_040750552.1 or WP_051161384.1

49. D-glucuronate transport via proton symport, reversible (periplasm) (GLCURt2rpp)
   D-Glucuronate [periplasm] + H+ [periplasm] <-> D-Glucuronate [cytosol] + H+ [cytosol]
   Genes: WP_040748156.1

50. 4-aminobutyrate/glutamate antiport (periplasm) (GLUABUTt7pp)
   4-Aminobutanoate [cytosol] + L-Glutamate [periplasm] <-> L-Glutamate [cytosol] + 4-Aminobutanoate [periplasm]
   Genes: WP_040745292.1

51. Glycine betaine transport via ABC system (periplasm) (GLYBabcpp)
   ATP [cytosol] + H2O [cytosol] + Glycine betaine [periplasm] -> ADP [cytosol] + Glycine betaine [cytosol] + H+ [cytosol] + Phosphate [cytosol]
   Genes: WP_040749001.1 and WP_040750387.1 and WP_051162480.1

52. Glycine betaine transport via proton symport (periplasm) (GLYBt2pp)
   Glycine betaine [periplasm] + H+ [periplasm] -> Glycine betaine [cytosol] + H+ [cytosol]
   Genes: WP_040749216.1

53. Glycolate transport via proton symport, reversible (periplasm) (GLYCLTt2rpp)
   Glycolate [periplasm] + H+ [periplasm] <-> Glycolate [cytosol] + H+ [cytosol]
   Genes: WP_040749494.1

54. Guanosine transport in via proton symport (periplasm) (GSNt2pp)
   Guanosine [periplasm] + H+ [periplasm] -> Guanosine [cytosol] + H+ [cytosol]

55. Reduced glutathione via ABC system (periplasm) (GTHRDabcpp)
   ATP [cytosol] + H2O [cytosol] + Reduced glutathione [periplasm] -> ADP [cytosol] + Reduced glutathione [cytosol] + H+ [cytosol] + Phosphate [cytosol]
   Genes: (WP_040744914.1 and WP_040745362.1 and WP_040750128.1 and WP_040752494.1) or (WP_040745362.1 and WP_040750023.1 and WP_040750024.1 and WP_051163105.1) or (WP_040745362.1 and WP_040750023.1 and WP_040750128.1 and WP_040752494.1)

56. Guanine transport in via proton symport (periplasm) (GUAt2pp)
   Guanine [periplasm] + H+ [periplasm] -> Guanine [cytosol] + H+ [cytosol]
   Genes: WP_040753504.1

57. H2O transport via diffusion (periplasm) (H2Otpp)
   H2O [periplasm] <-> H2O [cytosol]
   Genes: WP_040747180.1 (can also be spontaneous)

58. Hexanoate transport via proton symport, reversible (periplasm) (HEXt2rpp)
   H+ [periplasm] + Hexanoate (n-C6:0) [periplasm] <-> H+ [cytosol] + Hexanoate (n-C6:0) [cytosol]

59. L-histidine transport via ABC system (periplasm) (HISabcpp), EC 3.6.3.21
   ATP [cytosol] + H2O [cytosol] + L-Histidine [periplasm] -> ADP [cytosol] + H+ [cytosol] + L-Histidine [cytosol] + Phosphate [cytosol]
   Genes: WP_040744024.1 and WP_040747908.1

60. Hypoxanthine transport in via proton symport (periplasm) (HXANt2pp)
   H+ [periplasm] + Hypoxanthine [periplasm] -> H+ [cytosol] + Hypoxanthine [cytosol]
   Genes: WP_040753504.1

61. L-isoleucine transport via ABC system (periplasm) (ILEabcpp)
   ATP [cytosol] + H2O [cytosol] + L-Isoleucine [periplasm] -> ADP [cytosol] + H+ [cytosol] + L-Isoleucine [cytosol] + Phosphate [cytosol]
   Genes: WP_040747784.1 and WP_040747785.1 and WP_051161312.1 and WP_083905305.1

62. Na+/myo-inositol symporter (periplasm) (INOSTt4pp)
   Myo-Inositol [periplasm] + Sodium [periplasm] -> Myo-Inositol [cytosol] + Sodium [cytosol]
   Genes: WP_083905590.1

63. Inosine transport in via proton symport (periplasm) (INSt2pp)
   H+ [periplasm] + Inosine [periplasm] <-> H+ [cytosol] + Inosine [cytosol]

64. Isethionate transport via ABC system (periplasm) (ISETACabcpp)
   ATP [cytosol] + H2O [cytosol] + Isethionic acid [periplasm] -> ADP [cytosol] + H+ [cytosol] + Isethionic acid [cytosol] + Phosphate [cytosol]
   Genes: (WP_040744749.1 and WP_040744750.1 and WP_083905098.1) or (WP_040744749.1 and WP_083905098.1 and WP_083905950.1) or (WP_040744750.1 and WP_040748644.1 and WP_083905098.1) or (WP_040744750.1 and WP_083905098.1 and WP_083905949.1) or (WP_040754298.1 and WP_040754356.1 and WP_051163536.1) or (WP_040754300.1 and WP_051163295.1 and WP_083905882.1) or (WP_040754356.1 and WP_051163536.1 and WP_083905936.1)

65. Lactose transport via proton aniport (periplasm) (LCTSt3ipp)
   Lactose [cytosol] + H+ [periplasm] -> H+ [cytosol] + Lactose [periplasm]
   Genes: WP_040746121.1 or WP_083905367.1

66. L-leucine transport via ABC system (periplasm) (LEUabcpp)
   ATP [cytosol] + H2O [cytosol] + L-Leucine [periplasm] -> ADP [cytosol] + H+ [cytosol] + L-Leucine [cytosol] + Phosphate [cytosol]
   Genes: (WP_040747784.1 and WP_040747785.1 and WP_051161312.1 and WP_083905305.1) or (WP_040747785.1 and WP_040751229.1 and WP_051161312.1 and WP_083905305.1)

67. D-Malate transport via proton symport (2 H) (periplasm) (MALDt2_2pp)
   2 H+ [periplasm] + D-Malate [periplasm] -> 2 H+ [cytosol] + D-Malate [cytosol]
   Genes: WP_051163319.1

68. Malate transport via proton symport (2 H) (periplasm) (MALt2_2pp)
   2 H+ [periplasm] + L-Malate [periplasm] -> 2 H+ [cytosol] + L-Malate [cytosol]
   Genes: WP_051163319.1

69. Manganese (Mn+2) transport in via proton symport (periplasm) (MNt2pp)
   H+ [periplasm] + Mn2+ [periplasm] -> H+ [cytosol] + Mn2+ [cytosol]
   Genes: WP_040745642.1

70. Oxaloacetate transport via proton symport 2 H  periplasm (OAAt2_2pp)
   2 H+ [periplasm] + Oxaloacetate [periplasm] -> 2 H+ [cytosol] + Oxaloacetate [cytosol]
   Genes: WP_051163319.1 or WP_085995761.1

71. Orotate transport via proton symport (2 H) (periplasm) (OROTt2_2pp)
   2 H+ [periplasm] + Orotate [periplasm] -> 2 H+ [cytosol] + Orotate [cytosol]
   Genes: WP_051163319.1

72. Phosphatidate transport via ABC system (n-C12:0, periplasm) (PA120abcpp)
   ATP [cytosol] + H2O [cytosol] + 1,2-didodecanoyl-sn-glycerol 3-phosphate [cytosol] -> ADP [cytosol] + H+ [cytosol] + Phosphate [cytosol] + 1,2-didodecanoyl-sn-glycerol 3-phosphate [periplasm]
   Genes: WP_040744157.1 or WP_040744732.1

73. Phosphatidate transport via ABC system (n-C14:0, periplasm) (PA140abcpp)
   ATP [cytosol] + H2O [cytosol] + 1,2-ditetradecanoyl-sn-glycerol 3-phosphate [cytosol] -> ADP [cytosol] + H+ [cytosol] + Phosphate [cytosol] + 1,2-ditetradecanoyl-sn-glycerol 3-phosphate [periplasm]
   Genes: WP_040744157.1 or WP_040744732.1

74. Phosphatidate transport via ABC system (n-C16:0, periplasm) (PA160abcpp)
   ATP [cytosol] + H2O [cytosol] + 1,2-dihexadecanoyl-sn-glycerol 3-phosphate [cytosol] -> ADP [cytosol] + H+ [cytosol] + Phosphate [cytosol] + 1,2-dihexadecanoyl-sn-glycerol 3-phosphate [periplasm]
   Genes: WP_040744157.1 or WP_040744732.1

75. Phosphatidate transport via ABC system (n-C18:0, periplasm) (PA180abcpp)
   ATP [cytosol] + H2O [cytosol] + 1,2-dioctadecanoyl-sn-glycerol 3-phosphate [cytosol] -> ADP [cytosol] + H+ [cytosol] + Phosphate [cytosol] + 1,2-dioctadecanoyl-sn-glycerol 3-phosphate [periplasm]
   Genes: WP_040744157.1 or WP_040744732.1

76. Phosphatidate transport via ABC system (n-C18:1, periplasm) (PA181abcpp)
   ATP [cytosol] + H2O [cytosol] + 1,2-dioctadec-11-enoyl-sn-glycerol 3-phosphate [cytosol] -> ADP [cytosol] + H+ [cytosol] + Phosphate [cytosol] + 1,2-dioctadec-11-enoyl-sn-glycerol 3-phosphate [periplasm]
   Genes: WP_040744157.1 or WP_040744732.1

77. Phenylacetaldehyde reversible transport via proton symport (periplasm) (PACALDt2rpp)
   H+ [periplasm] + Phenylacetaldehyde [periplasm] <-> H+ [cytosol] + Phenylacetaldehyde [cytosol]

78. Phenylacetic acid transport via sodium symport MSF (PACt3)
   Sodium [periplasm] + Phenylacetic acid [periplasm] <-> Sodium [cytosol] + Phenylacetic acid [cytosol]

79. Phosphatidylethanolamine transport via ABC system (n-C12:0, periplasm) (PE120abcpp)
   ATP [cytosol] + H2O [cytosol] + Phosphatidylethanolamine (didodecanoyl, n-C12:0) [cytosol] -> ADP [cytosol] + H+ [cytosol] + Phosphate [cytosol] + Phosphatidylethanolamine (didodecanoyl, n-C12:0) [periplasm]
   Genes: WP_040744157.1 or WP_040744732.1 or WP_063709819.1

80. Phosphatidylethanolamine transport via ABC system (n-C14:0, periplasm) (PE140abcpp)
   ATP [cytosol] + H2O [cytosol] + Phosphatidylethanolamine (ditetradecanoyl, n-C14:0) [cytosol] -> ADP [cytosol] + H+ [cytosol] + Phosphate [cytosol] + Phosphatidylethanolamine (ditetradecanoyl, n-C14:0) [periplasm]
   Genes: WP_040744157.1 or WP_040744732.1

81. Phosphatidylethanolamine transport via ABC system (n-C14:1, periplasm) (PE141abcpp)
   ATP [cytosol] + H2O [cytosol] + Phosphatidylethanolamine (ditetradec-7-enoyl, n-C14:1) [cytosol] -> ADP [cytosol] + H+ [cytosol] + Phosphate [cytosol] + Phosphatidylethanolamine (ditetradec-7-enoyl, n-C14:1) [periplasm]
   Genes: WP_040744157.1 or WP_040744732.1

82. Phosphatidylethanolamine transport via ABC system (n-C16:0, periplasm) (PE160abcpp)
   ATP [cytosol] + H2O [cytosol] + Phosphatidylethanolamine (dihexadecanoyl, n-C16:0) [cytosol] -> ADP [cytosol] + H+ [cytosol] + Phosphate [cytosol] + Phosphatidylethanolamine (dihexadecanoyl, n-C16:0) [periplasm]
   Genes: WP_040744157.1 or WP_040744732.1 or WP_063709819.1

83. Phosphatidylethanolamine transport via ABC system (n-C16:1, periplasm) (PE161abcpp)
   ATP [cytosol] + H2O [cytosol] + Phosphatidylethanolamine (dihexadec-9enoyl, n-C16:1) [cytosol] -> ADP [cytosol] + H+ [cytosol] + Phosphate [cytosol] + Phosphatidylethanolamine (dihexadec-9enoyl, n-C16:1) [periplasm]
   Genes: WP_040744157.1 or WP_040744732.1 or WP_063709819.1

84. Phosphatidylethanolamine transport via ABC system (n-C18:0, periplasm) (PE180abcpp)
   ATP [cytosol] + H2O [cytosol] + Phosphatidylethanolamine (dioctadecanoyl, n-C18:0) [cytosol] -> ADP [cytosol] + H+ [cytosol] + Phosphate [cytosol] + Phosphatidylethanolamine (dioctadecanoyl, n-C18:0) [periplasm]
   Genes: WP_040744157.1 or WP_040744732.1 or WP_063709819.1

85. Phosphatidylethanolamine transport via ABC system (n-C18:1, periplasm) (PE181abcpp)
   ATP [cytosol] + H2O [cytosol] + Phosphatidylethanolamine (dioctadec-11-enoyl, n-C18:1) [cytosol] -> ADP [cytosol] + H+ [cytosol] + Phosphate [cytosol] + Phosphatidylethanolamine (dioctadec-11-enoyl, n-C18:1) [periplasm]
   Genes: WP_040744157.1 or WP_040744732.1 or WP_063709819.1

86. Phosphatidylglycerol transport via ABC system (n-C12:0, periplasm) (PG120abcpp)
   ATP [cytosol] + H2O [cytosol] + Phosphatidylglycerol (didodecanoyl, n-C12:0) [cytosol] -> ADP [cytosol] + H+ [cytosol] + Phosphate [cytosol] + Phosphatidylglycerol (didodecanoyl, n-C12:0) [periplasm]
   Genes: WP_040744157.1 or WP_040744732.1

87. Phosphatidylglycerol transport via ABC system (n-C14:0, periplasm) (PG140abcpp)
   ATP [cytosol] + H2O [cytosol] + Phosphatidylglycerol (ditetradecanoyl, n-C14:0) [cytosol] -> ADP [cytosol] + H+ [cytosol] + Phosphate [cytosol] + Phosphatidylglycerol (ditetradecanoyl, n-C14:0) [periplasm]
   Genes: WP_040744157.1 or WP_040744732.1

88. Phosphatidylglycerol transport via ABC system (n-C14:1, periplasm) (PG141abcpp)
   ATP [cytosol] + H2O [cytosol] + Phosphatidylglycerol (ditetradec-7-enoyl, n-C14:1) [cytosol] -> ADP [cytosol] + H+ [cytosol] + Phosphate [cytosol] + Phosphatidylglycerol (ditetradec-7-enoyl, n-C14:1) [periplasm]
   Genes: WP_040744157.1 or WP_040744732.1

89. Phosphatidylglycerol transport via ABC system (n-C16:0, periplasm) (PG160abcpp)
   ATP [cytosol] + H2O [cytosol] + Phosphatidylglycerol (dihexadecanoyl, n-C16:0) [cytosol] -> ADP [cytosol] + H+ [cytosol] + Phosphate [cytosol] + Phosphatidylglycerol (dihexadecanoyl, n-C16:0) [periplasm]
   Genes: WP_040744157.1 or WP_040744732.1

90. Phosphatidylglycerol transport via ABC system (n-C16:1, periplasm) (PG161abcpp)
   ATP [cytosol] + H2O [cytosol] + Phosphatidylglycerol (dihexadec-9-enoyl, n-C16:1) [cytosol] -> ADP [cytosol] + H+ [cytosol] + Phosphate [cytosol] + Phosphatidylglycerol (dihexadec-9-enoyl, n-C16:1) [periplasm]
   Genes: WP_040744157.1 or WP_040744732.1

91. Phosphatidylglycerol transport via ABC system (n-C18:0, periplasm) (PG180abcpp)
   ATP [cytosol] + H2O [cytosol] + Phosphatidylglycerol (dioctadecanoyl, n-C18:0) [cytosol] -> ADP [cytosol] + H+ [cytosol] + Phosphate [cytosol] + Phosphatidylglycerol (dioctadecanoyl, n-C18:0) [periplasm]
   Genes: WP_040744157.1 or WP_040744732.1

92. Phosphatidylglycerol transport via ABC system (n-C18:1, periplasm) (PG181abcpp)
   ATP [cytosol] + H2O [cytosol] + Phosphatidylglycerol (dioctadec-11-enoyl, n-C18:1) [cytosol] -> ADP [cytosol] + H+ [cytosol] + Phosphate [cytosol] + Phosphatidylglycerol (dioctadec-11-enoyl, n-C18:1) [periplasm]
   Genes: WP_040744157.1 or WP_040744732.1

93. Phosphatidylglycerophosphate transport via ABC system (n-C16:0, periplasm) (PGP160abcpp)
   ATP [cytosol] + H2O [cytosol] + Phosphatidylglycerophosphate (dihexadecanoyl, n-C16:0) [cytosol] -> ADP [cytosol] + H+ [cytosol] + Phosphate [cytosol] + Phosphatidylglycerophosphate (dihexadecanoyl, n-C16:0) [periplasm]
   Genes: WP_040744157.1 or WP_040744732.1 or WP_063709819.1

94. Protoheme transport via ABC system (periplasm) (PHEMEabcpp), EC 3.6.3.41
   ATP [cytosol] + H2O [cytosol] + Protoheme [cytosol] -> ADP [cytosol] + H+ [cytosol] + Phosphate [cytosol] + Protoheme [periplasm]

95. L-proline transport via ABC system (periplasm) (PROabcpp)
   ATP [cytosol] + H2O [cytosol] + L-Proline [periplasm] -> ADP [cytosol] + H+ [cytosol] + Phosphate [cytosol] + L-Proline [cytosol]
   Genes: WP_040749001.1 and WP_040750387.1 and WP_051162480.1

96. L-proline reversible transport via proton symport (periplasm) (PROt2rpp)
   H+ [periplasm] + L-Proline [periplasm] <-> H+ [cytosol] + L-Proline [cytosol]
   Genes: WP_040749216.1

97. Putrescine transport via ABC system (periplasm) (PTRCabcpp), EC 3.6.3.31
   ATP [cytosol] + H2O [cytosol] + Putrescine [periplasm] -> ADP [cytosol] + H+ [cytosol] + Phosphate [cytosol] + Putrescine [cytosol]
   Genes: WP_051162124.1

98. Putrescine transport in via proton symport (PTRCt2pp)
   H+ [periplasm] + Putrescine [periplasm] -> H+ [cytosol] + Putrescine [cytosol]
   Genes: WP_040750707.1

99. D-ribose transport via ABC system (periplasm) (RIBabcpp), EC 3.6.3.17
   ATP [cytosol] + H2O [cytosol] + D-Ribose [periplasm] -> ADP [cytosol] + H+ [cytosol] + Phosphate [cytosol] + D-Ribose [cytosol]
   Genes: WP_040750347.1

100. Salmochelin S4 transport via ABC system periplasm (SALCHS4abcpp)
   ATP [cytosol] + H2O [cytosol] + Salmochelin-S4 [cytosol] -> ADP [cytosol] + H+ [cytosol] + Phosphate [cytosol] + Salmochelin-S4 [periplasm]
   Genes: WP_040750284.1

101. Shikimate transport in via proton symport (periplasm) (SKMt2pp)
   H+ [periplasm] + Shikimate [periplasm] -> H+ [cytosol] + Shikimate [cytosol]
   Genes: WP_051163203.1 or WP_083905804.1

102. Succinate transport via proton symport (2 H) (periplasm) (SUCCt2_2pp)
   2 H+ [periplasm] + Succinate [periplasm] -> 2 H+ [cytosol] + Succinate [cytosol]
   Genes: WP_051163319.1

103. Sulfoacetate transport via ABC system (periplasm) (SULFACabcpp)
   ATP [cytosol] + H2O [cytosol] + Sulfoacetate [periplasm] -> ADP [cytosol] + H+ [cytosol] + Phosphate [cytosol] + Sulfoacetate [cytosol]
   Genes: (WP_040744749.1 and WP_040744750.1 and WP_083905098.1) or (WP_040744749.1 and WP_083905098.1 and WP_083905950.1) or (WP_040744750.1 and WP_040748644.1 and WP_083905098.1) or (WP_040744750.1 and WP_083905098.1 and WP_083905949.1) or (WP_040754300.1 and WP_051163295.1 and WP_083905882.1)

104. D Tartrate facilitated transport periplasm (TARTRDtpp)
   D-tartrate [periplasm] <-> D-tartrate [cytosol]

105. UHBZ1t LPAREN pp RPAREN (UHBZ1t_pp)
   H+ [periplasm] + 4-Hydroxybenzoate [periplasm] <-> 4-Hydroxybenzoate [cytosol] + H+ [cytosol]
   Genes: WP_051160913.1

106. Urea transport via facilitate diffusion (periplasm) (UREAtpp)
   Urea [periplasm] <-> Urea [cytosol]

107. L-valine transport via ABC system (periplasm) (VALabcpp)
   ATP [cytosol] + H2O [cytosol] + L-Valine [periplasm] -> ADP [cytosol] + H+ [cytosol] + Phosphate [cytosol] + L-Valine [cytosol]
   Genes: WP_040747784.1 and WP_040747785.1 and WP_051161312.1 and WP_083905305.1

108. Xanthosine transport via proton symport (periplasm) (XTSNt2rpp)
   H+ [periplasm] + Xanthosine [periplasm] <-> H+ [cytosol] + Xanthosine [cytosol]

109. L-arabinose transport via proton symport (periplasm) (ARBt2rpp)
   L-Arabinose [periplasm] + H+ [periplasm] <-> L-Arabinose [cytosol] + H+ [cytosol]
   Genes: WP_051160913.1

110. L-arabinose transport via proton antiport (periplasm) (ARBt3ipp)
   L-Arabinose [cytosol] + H+ [periplasm] -> H+ [cytosol] + L-Arabinose [periplasm]
   Genes: WP_040746121.1 or WP_083905367.1

111. L-arginine transport via ABC system (periplasm) (ARGabcpp), EC 3.6.3.21
   ATP [cytosol] + H2O [cytosol] + L-Arginine [periplasm] -> ADP [cytosol] + L-Arginine [cytosol] + H+ [cytosol] + Phosphate [cytosol]
   Genes: WP_040744024.1 and WP_040747908.1

112. L-arginine transport out via proton antiport (cytoplasm to periplasm) (ARGt3pp)
   L-Arginine [cytosol] + H+ [periplasm] -> H+ [cytosol] + L-Arginine [periplasm]
   Genes: WP_083905117.1

113. L-cysteine uptake via ABC system (periplasm) (CYSabcpp), EC 3.6.3.21
   ATP [cytosol] + H2O [cytosol] + L-Cysteine [periplasm] -> ADP [cytosol] + L-Cysteine [cytosol] + H+ [cytosol] + Phosphate [cytosol]
   Genes: WP_040744757.1 and WP_040750036.1 and WP_051161335.1

114. L-cysteine export via facilitated transport (CYStpp)
   L-Cysteine [cytosol] -> L-Cysteine [periplasm]
   Genes: WP_040744978.1

115. D-arabinose transport via proton symport (periplasm) (DARBt2rpp)
   H+ [periplasm] + D Arabinose [periplasm] -> H+ [cytosol] + D Arabinose [cytosol]
   Genes: WP_051160913.1

116. D-arabinose transport via proton antiport (periplasm) (DARBt3ipp)
   H+ [periplasm] + D Arabinose [cytosol] -> H+ [cytosol] + D Arabinose [periplasm]
   Genes: WP_040746121.1 or WP_040749685.1 or WP_083905367.1

117. L-lysine transport via ABC system (periplasm) (LYSabcpp), EC 3.6.3.21
   ATP [cytosol] + H2O [cytosol] + L-Lysine [periplasm] -> ADP [cytosol] + H+ [cytosol] + L-Lysine [cytosol] + Phosphate [cytosol]
   Genes: WP_040744024.1 and WP_040747908.1

118. L-lysine transport out via proton antiport (cytoplasm to periplasm) (LYSt3pp)
   L-Lysine [cytosol] + H+ [periplasm] -> H+ [cytosol] + L-Lysine [periplasm]
   Genes: WP_040744816.1 or WP_083905117.1

119. Melibiose transport in via symport (periplasm) (MELIBt2pp)
   H+ [periplasm] + Melibiose [periplasm] -> H+ [cytosol] + Melibiose [cytosol]

120. Melibiose transport in via antiport (periplasm) (MELIBt3ipp)
   Melibiose [cytosol] + H+ [periplasm] -> H+ [cytosol] + Melibiose [periplasm]
   Genes: WP_040746121.1 or WP_083905367.1

121. L-threonine transport via ABC system (periplasm) (THRabcpp)
   ATP [cytosol] + H2O [cytosol] + L-Threonine [periplasm] -> ADP [cytosol] + H+ [cytosol] + Phosphate [cytosol] + L-Threonine [cytosol]
   Genes: WP_040747784.1 and WP_040747785.1 and WP_051161312.1 and WP_083905305.1

122. L-threonine efflux transport via proton antiport (periplasm) (THRt2pp)
   L-Threonine [cytosol] + H+ [periplasm] -> H+ [cytosol] + L-Threonine [periplasm]
   Genes: WP_085995761.1